Formation of WDR5-containing histone-modifying complexes

Organism: Caenorhabditis elegans
Source: Reactome R-CEL-9772755

Inferred computationally, by protein orthology, from the curated human pathway; names of forms and residue numbers follow that pathway's proteins.

References, PMID: 29385767, 22158900, 19923920, 17500065, 31768667, 34440566, 32546566, 35328068, 28160335, 18840606, 23508102, 32346159, 23470558, 19556245, 31924266, 35115608, 19703992, 31197650, 33150406, 25998713

Parent pathway: Epigenetic regulation by WDR5-containing histone modifying complexes

Steps, following the curated links (steps without a link are placed after those that make their inputs):

(1) Formation of the SET1A complex
Reaction: SETD1A (set-2) + WRAD complex => SET1A complex
Location: nucleoplasm
Where:
  WRAD complex = complex of rbbp-5, ash-2, wdr-5.1, Ghost homologue of DPY30
  SET1A complex = complex of SETD1A (set-2), WRAD complex
References, PMID: 27563068, 23508102, 22266653
Leads to: step 2
Leads on, in another pathway, to: SETD3, SETD7, WHSC1L1, Core MLL complex methylate lysine-5 of histone H3 (in PKMTs methylate histone lysines); Core MLL complex, SMYD3, PRDM9 methylate Me2K5-histone H3 (in PKMTs methylate histone lysines); WHSC1L1, Core MLL complex, SMYD3 methylate MeK5-histone H3 (in PKMTs methylate histone lysines)

(2) CXXC1 and WDR82 bind SET1A complex
Reaction: SET1A complex + cfp-1 + swd-2.2 => SET1A complex:WDR82:CXXC1
Location: nucleoplasm
Where:
  SET1A complex:WDR82:CXXC1 = complex of SET1A complex, cfp-1, swd-2.2
References, PMID: 17998332, 23508102, 18838538, 17355966
Leads to: step 3

(3) HCFC1 binds SET1A complex
Reaction: hcf-1 + SET1A complex:WDR82:CXXC1 => SET1A complex:WDR82:CXXC1:HCFC1
Location: nucleoplasm
Where:
  SET1A complex:WDR82:CXXC1:HCFC1 = complex of hcf-1, SET1A complex:WDR82:CXXC1
References, PMID: 17998332, 23508102, 17612494, 18838538, 12670868, 17355966

(4) Formation of the SET1B complex
Reaction: WRAD complex + SETD1B (set-2) => SET1B complex
Location: nucleoplasm
Where:
  SET1B complex = complex of WRAD complex, SETD1B (set-2)
References, PMID: 27563068, 23508102, 22266653, 17355966
Leads to: step 5
Leads on, in another pathway, to: SETD3, SETD7, WHSC1L1, Core MLL complex methylate lysine-5 of histone H3 (in PKMTs methylate histone lysines); Core MLL complex, SMYD3, PRDM9 methylate Me2K5-histone H3 (in PKMTs methylate histone lysines); WHSC1L1, Core MLL complex, SMYD3 methylate MeK5-histone H3 (in PKMTs methylate histone lysines)

(5) CXXC1 and WDR82 bind SET1B complex
Reaction: SET1B complex + cfp-1 + swd-2.2 => SET1B complex:WDR82:CXXC1
Location: nucleoplasm
Where:
  SET1B complex:WDR82:CXXC1 = complex of SET1B complex, cfp-1, swd-2.2
References, PMID: 17998332, 23508102, 18838538, 17355966

(6) Formation of the MLL4 complex
Reaction: WRAD complex + set-16(1-5537) => MLL4 complex
Location: nucleoplasm
Where:
  MLL4 complex = complex of WRAD complex, set-16(1-5537)
References, PMID: 22266653, 28398509, 27698142, 24368734, 21131905
Leads on, in another pathway, to: SETD3, SETD7, WHSC1L1, Core MLL complex methylate lysine-5 of histone H3 (in PKMTs methylate histone lysines); Core MLL complex, SMYD3, PRDM9 methylate Me2K5-histone H3 (in PKMTs methylate histone lysines); WHSC1L1, Core MLL complex, SMYD3 methylate MeK5-histone H3 (in PKMTs methylate histone lysines)

(7) Formation of the RBBP5:ASH2L heterodimer
Reaction: rbbp-5 + ash-2 => RBBP5:ASH2L
Location: nucleoplasm
Where:
  RBBP5:ASH2L = complex of rbbp-5, ash-2
References, PMID: 25593305, 29897600, 21124902, 16892064, 26886794

(8) Formation of the MLL3 complex
Reaction: WRAD complex + set-16(1-4911) => MLL3 complex
Location: nucleoplasm
Where:
  MLL3 complex = complex of WRAD complex, set-16(1-4911)
References, PMID: 22266653, 26324722, 31485071
Leads on, in another pathway, to: SETD3, SETD7, WHSC1L1, Core MLL complex methylate lysine-5 of histone H3 (in PKMTs methylate histone lysines); Core MLL complex, SMYD3, PRDM9 methylate Me2K5-histone H3 (in PKMTs methylate histone lysines); WHSC1L1, Core MLL complex, SMYD3 methylate MeK5-histone H3 (in PKMTs methylate histone lysines)

Participating genes (8): ash-2, cfp-1, hcf-1, rbbp-5, set-16, set-2, swd-2.2, wdr-5.1